One subsystem of AGORA2 Prevotella intermedia 17, a genome-scale metabolic model of Prevotella intermedia 17, version 2.01: 11 reactions and 9 genes.
Reactions are grouped by the subsystem they have in other AGORA2 strains.

- apoprotein + CoA => acyl carrier protein + H+ + adenosine 3,5-bismonophosphate(4-) in the cytoplasm. acyl-carrier protein synthase (EC 2.7.8.7), encoded by g.26179.CDS.1374.
- beta-alanine + ATP + (R)-Pantoate => AMP + H+ + (R)-Pantothenate + Diphosphate in the cytoplasm. pantothenate synthase (EC 6.3.2.1), encoded by 246198.1.106.peg.
- ATP + (R)-Pantothenate => D-4-Phosphopantothenate + ADP + H+ in the cytoplasm. Pantothenate Kinase (EC 2.7.1.33), encoded by 246198.1.1843_8.peg.
- D-4-Phosphopantothenate + ATP + L-cysteine => N-((R)-4-Phosphopantothenoyl)-L-cysteine + AMP + H+ + Diphosphate in the cytoplasm. Phosphopantothenate-Cysteine Ligase (EC 6.3.2.-, 6.3.2.5), encoded by 246198.10.peg.426.
- N-((R)-4-Phosphopantothenoyl)-L-cysteine + H+ => CO2 + Pantetheine 4-phosphate in the cytoplasm. Phosphopantothenoylcysteine Decarboxylase (EC 4.1.1.36), encoded by 246198.1.426.peg.
- ATP + H+ + Pantetheine 4-phosphate => Dephospho-CoA + Diphosphate in the cytoplasm. Phosphopantetheine Adenylyltransferase (Ec 2.7.7.3), encoded by 246198.1.979_15.peg.
- ATP + Dephospho-CoA => ADP + CoA + H+ in the cytoplasm. Dephospho Coenzyme A Kinase (EC 2.7.1.24), encoded by 246198.1.1576_12.peg.
- ATP + pantetheine <=> ADP + H+ + Pantetheine 4-phosphate in the cytoplasm. ATP:Pantothenate 4-Phosphotransferase (EC 2.7.1.33), encoded by 246198.1.1843_8.peg.
- D-4-Phosphopantothenate + CTP + L-cysteine => N-((R)-4-Phosphopantothenoyl)-L-cysteine + CMP + H+ + Diphosphate in the cytoplasm. (R)-4-Phosphopantothenate:L-Cysteine Ligase Ec:6.3.2.5, encoded by 246198.1.426.peg.
- 2-Dehydropantoate <=> 3-methyl-2-oxobutanoate + formaldehyde in the cytoplasm. 2 dehydropantoate formaldehyde lyase 3 methyl 2 oxobutanoate forming, encoded by g.26179.CDS.2028.
- 3-methyl-2-oxobutanoate + H2O + 5,10-Methylenetetrahydrofolate => 2-Dehydropantoate + 5,6,7,8-Tetrahydrofolate in the cytoplasm. 3-methyl-2-oxobutanoate hydroxymethyltransferase (EC 2.1.2.11), encoded by 246198.1.284.peg.

Subsystem: CoA synthesis